A KEGG organism pathway
Organism: Corynebacterium geronticis (Prokaryotes > Bacteria > Actinomycetota > Corynebacterium)
Derived from the reference map by orthology, which does not show that the pathway is active here.

[Reaction sequence 1]
(1) L-Valine <=> 3-Methyl-2-oxobutanoic acid. L-Valine + 2-Oxoglutarate <=> 3-Methyl-2-oxobutanoic acid + L-Glutamate (R01214, EC 2.6.1.42). Catalysed by branched-chain amino acid aminotransferase: ilvE (CGERO_07530).
(2) 3-Methyl-2-oxobutanoic acid => 2-Dehydropantoate. 5,10-Methylenetetrahydrofolate + 3-Methyl-2-oxobutanoic acid + H2O <=> Tetrahydrofolate + 2-Dehydropantoate (R01226, EC 2.1.2.11). Catalysed by 3-methyl-2-oxobutanoate hydroxymethyltransferase: panB (CGERO_10630).
(3) 2-Dehydropantoate <=> (R)-Pantoate. (R)-Pantoate + NADP+ <=> 2-Dehydropantoate + NADPH + H+ (R02472, EC 1.1.1.169). Catalysed by 2-dehydropantoate 2-reductase: panE (CGERO_00320).
(4) New starting compound: L-Aspartate => beta-Alanine. L-Aspartate <=> beta-Alanine + CO2 (R00489, EC 4.1.1.11). Catalysed by aspartate 1-decarboxylase: panD (CGERO_09085).
(5) (R)-Pantoate + beta-Alanine => Pantothenate. ATP + (R)-Pantoate + beta-Alanine <=> AMP + Diphosphate + Pantothenate (R02473, EC 6.3.2.1). Catalysed by pantoate--beta-alanine ligase: panC1 (CGERO_01635), panC2 (CGERO_10635).

[Reaction sequence 2]
(1) Pantothenate => D-4'-Phosphopantothenate. ATP + Pantothenate <=> ADP + D-4'-Phosphopantothenate (R03018, EC 2.7.1.33). Catalysed by type I pantothenate kinase: coaA (CGERO_03950).
(2) D-4'-Phosphopantothenate => (R)-4'-Phosphopantothenoyl-L-cysteine. CTP + D-4'-Phosphopantothenate + L-Cysteine <=> CMP + Diphosphate + (R)-4'-Phosphopantothenoyl-L-cysteine (R04231, EC 6.3.2.5). Catalysed by phosphopantothenoylcysteine decarboxylase / phosphopantothenate---cysteine ligase: coaBC (CGERO_05985).
(3) (R)-4'-Phosphopantothenoyl-L-cysteine => Pantetheine 4'-phosphate. (R)-4'-Phosphopantothenoyl-L-cysteine <=> Pantetheine 4'-phosphate + CO2 (R03269, EC 4.1.1.36). Catalysed by phosphopantothenoylcysteine decarboxylase / phosphopantothenate---cysteine ligase: coaBC.
(4) Pantetheine 4'-phosphate <=> Dephospho-CoA. ATP + Pantetheine 4'-phosphate <=> Diphosphate + Dephospho-CoA (R03035, EC 2.7.7.3). Catalysed by pantetheine-phosphate adenylyltransferase: coaD (CGERO_05010).
(5) Dephospho-CoA => CoA. ATP + Dephospho-CoA <=> ADP + CoA (R00130, EC 2.7.1.24). Catalysed by dephospho-CoA kinase: coaE (CGERO_05075).

[Further reactions]
* CoA + Apo-[acyl-carrier protein] => Acyl-carrier protein + Adenosine 3',5'-bisphosphate. CoA + Apo-[acyl-carrier protein] <=> Adenosine 3',5'-bisphosphate + Acyl-carrier protein (R01625, EC 2.7.8.7, 2.7.8.-). Catalysed by holo-[acyl-carrier protein] synthase: acpS (CGERO_08465); enterobactin synthetase component D / holo-[acyl-carrier protein] synthase: npt (CGERO_06655); 4'-phosphopantetheinyl transferase: CGERO_10105.
* Pyruvate => (S)-2-Acetolactate. (S)-2-Acetolactate + CO2 <=> 2 Pyruvate (R00226, EC 2.2.1.6). Catalysed by acetolactate synthase I/II/III large subunit: ilvB (CGERO_04845); acetolactate synthase I/III small subunit: ilvH (CGERO_04850).
* (S)-2-Acetolactate => (R)-2,3-Dihydroxy-3-methylbutanoate. (R)-2,3-Dihydroxy-3-methylbutanoate + NADP+ <=> (S)-2-Acetolactate + NADPH + H+ (R04439, EC 1.1.1.86). Catalysed by ketol-acid reductoisomerase: ilvC (CGERO_04855).
* (R)-2,3-Dihydroxy-3-methylbutanoate => 3-Methyl-2-oxobutanoic acid. (R)-2,3-Dihydroxy-3-methylbutanoate <=> 3-Methyl-2-oxobutanoic acid + H2O (R04441, EC 4.2.1.9). Catalysed by dihydroxy-acid dehydratase: ilvD (CGERO_04830).
* Pantetheine => Pantetheine 4'-phosphate. ATP + Pantetheine <=> ADP + Pantetheine 4'-phosphate (R02971, EC 2.7.1.33). Catalysed by type I pantothenate kinase: coaA.
* N-((R)-Pantothenoyl)-L-cysteine => (R)-4'-Phosphopantothenoyl-L-cysteine. ATP + N-((R)-Pantothenoyl)-L-cysteine <=> ADP + (R)-4'-Phosphopantothenoyl-L-cysteine (R04391, EC 2.7.1.33). Catalysed by type I pantothenate kinase: coaA.

The pathway described above: Pantothenate and CoA biosynthesis - Corynebacterium geronticis
KEGG pathway cgk00770
Class: Metabolism > Metabolism of cofactors and vitamins

[Modules complete in this genome]
* Valine/isoleucine biosynthesis, pyruvate => valine / 2-oxobutanoate => isoleucine (M00019)
* Pantothenate biosynthesis, valine/L-aspartate => pantothenate (M00119)
* Coenzyme A biosynthesis, pantothenate => CoA (M00120)
